Cobalamine/B12 biosynthesis in Ignatzschineria rhizosphaerae HR5S32

Genome GCF_022655595.1 (Gammaproteobacteria); 1 of 24 orthologous groups present.

- PduO, Cob(II)alamin adenosyltransferase (COG2096; EC 2.5.1.17): MMG00_RS10560 (WP_242148108.1, 195 aa)
Not found in this genome: CysG (COG0007), CobF (COG2243), CobJ (COG1010), CobM (COG2875), CobK (COG2099), CobL (COG2241), CobL (COG2242), CobH (COG2082), CobB (COG1797), CobN (COG1429), CobT2 (COG4547), BtuR (COG2109), CobQ (COG1492), CbiB (COG1270), CobY (COG2266), CobU (COG2087), CobS (COG0368), CbiK (COG4822), SirB (COG2138), CbiG (COG2073), CbiD (COG1903), CobT (COG2038), CbiZ (COG1865)
